7,8-dihydroneopterin triphosphate biosynthesis in Streptomyces qaidamensis

Class: Cofactor biosynthesis. Proteins placed by automatic annotation (unreviewed entries).

Sub-pathway: 7,8-dihydroneopterin triphosphate from GTP
Step 1 of 1: GTP cyclohydrolase I (EC 3.5.4.16). Genes: folE (A4E84_22690, A0A143C3H9)
  GTP + H2O = 7,8-dihydroneopterin 3'-triphosphate + formate + H(+) [RHEA:17473]
